Nucleotide salvage pathway in Oscillibacter ruminantium GH1
Subsystem of AGORA2 Oscillibacter ruminantium GH1, a genome-scale metabolic model of Oscillibacter ruminantium GH1, version 2.01. It holds 4 reactions and 3 genes.
Reactions are grouped by the subsystem they have in other AGORA2 strains.

1. Adenine Phosphoribosyltransferase, EC 2.4.2.7, 2.4.2.8
   Adenine + 5-Phospho-alpha-D-ribose 1-diphosphate → AMP + Diphosphate  (cytoplasm)
   Genes: ON16_RS10310
   Rhea 16612; KEGG R00190; MetaNetX MNXR95482

2. Guanine Phosphoribosyltransferase, EC 2.4.2.22, 2.4.2.7, 2.4.2.8
   Guanine + 5-Phospho-alpha-D-ribose 1-diphosphate → GMP + Diphosphate  (cytoplasm)
   Genes: ON16_RS01830
   Rhea 25427; KEGG R01229; MetaNetX MNXR100409

3. Hypoxanthine Phosphoribosyltransferase (Hypoxanthine), EC 2.4.2.8
   Hypoxanthine + 5-Phospho-alpha-D-ribose 1-diphosphate → IMP + Diphosphate  (cytoplasm)
   Genes: ON16_RS01830
   Rhea 17976; KEGG R01132; MetaNetX MNXR100752

4. uracil phosphoribosyltransferase, EC 2.4.2.9
   5-Phospho-alpha-D-ribose 1-diphosphate + uracil → Diphosphate + UMP  (cytoplasm)
   Genes: ON16_RS03660 and unknown gene
   KEGG R00966; MetaNetX MNXR105142

Genes: ON16_RS10310, ON16_RS01830, ON16_RS03660